Entner-Doudoroff pathway in Thalassovita mediterranea

Class: Carbohydrate metabolism. Proteins placed by automatic annotation (unreviewed entries).

Member: phosphogluconate dehydratase (EC 4.2.1.12). Genes: edd (TM5383_00834, A0A0P1GMJ8)
  6-phospho-D-gluconate = 2-dehydro-3-deoxy-6-phospho-D-gluconate + H2O [RHEA:17277]
